CTP biosynthesis via de novo pathway in Rhizobium chutanense

Class: Pyrimidine metabolism. Proteins placed by automatic annotation (unreviewed entries).

Sub-pathway: UDP from UMP (UMPK route)
Step 1 of 1: UMP kinase (EC 2.7.4.22). Genes: pyrH (CO666_22620, A0A2A6J6H5)
  UMP + ATP = UDP + ADP [RHEA:24400]

Sub-pathway: CTP from UDP
Step 2 of 2: CTP synthase (glutamine hydrolyzing) (EC 6.3.4.2). Genes: pyrG (CO666_14030, A0A2A6JCT8)
  UTP + L-glutamine + ATP + H2O = CTP + L-glutamate + ADP + phosphate + 2 H(+) [RHEA:26426]
  UTP + NH4(+) + ATP = CTP + ADP + phosphate + 2 H(+) [RHEA:16597]
  L-glutamine + H2O = L-glutamate + NH4(+) [RHEA:15889]
